Pertussis - Noviherbaspirillum sp. UKPF54
KEGG pathway nok05133
Organism: Noviherbaspirillum sp. UKPF54 (Prokaryotes > Bacteria > Betaproteobacteria > Noviherbaspirillum)
Derived from the reference map by orthology, which does not show that the pathway is active here.
Class: Human Diseases > Infectious disease: bacterial

Genes
  FAY22_08845: HlyD family efflux transporter periplasmic adaptor subunit [K11003]
  FAY22_08960: cyclic nucleotide-binding domain-containing protein [K11004]
  FAY22_09075: TolC family outer membrane protein [K12340]
  FAY22_13220: TolC family outer membrane protein [K12340]
